MapMan bin: amino acid metabolism > synthesis > serine-glycine-cysteine group > glycine > sarcosine oxidase
Species: Eucalyptus grandis
Database: MapMan bin assignment (MapMan 3, Phytozome 201)
Identifier: 13.1.5.2.41
Parent bin: amino acid metabolism > synthesis > serine-glycine-cysteine group > glycine

Genes assigned to this bin (3):
- LOC104438385 (probable sarcosine oxidase)
- LOC104438387 (probable sarcosine oxidase)
- LOC104438386 (probable sarcosine oxidase)
